EMBL GEMs Rhizobium miluonense HAMBI 2971: Reactions with no subsystem
Organism: Rhizobium miluonense HAMBI 2971
24 reactions and 21 genes.

reaction | equation | compartment | EC | gene rule | PMID
Alcohol dehydrogenase (propanol) | Nicotinamide adenine dinucleotide + 1-Propanol <-> H+ + Nicotinamide adenine dinucleotide - reduced + Propanal | cytosol | 1.1.1.202 | WP_092849821.1 or WP_092850870.1 | -
Arsenate reductase (thioredoxin) | Arsenate + Reduced thioredoxin -> Arsenite + H2O + Oxidized thioredoxin | cytosol | 1.20.4.4 | WP_092852482.1 | -
Cystathionine b synthase | L-Homocysteine + L-Serine -> H2O + L Cystathionine | cytosol | - | - | -
Cystathionine g lyase | H2O + L Cystathionine -> 2-Oxobutanoate + L-Cysteine + Ammonium | cytosol | - | WP_092854722.1 | -
SCYSSL | 2 Reduced glutathione + S-Sulfo-L-cysteine <-> L-Cysteine + Oxidized glutathione + H+ + Sulfite | cytosol | - | - | -
Biomass reaction | 0.000215957 10-Formyltetrahydrofolate + 0.497466 L-Alanine + 0.000215957 S-Adenosyl-L-methionine + 0.286451 L-Arginine + 0.233442 L-Asparagine + 0.233442 L-Aspartate + 52.4155 ATP + 0.00504062 Calcium + 0.00504062 Chloride + 0.000557809 Coenzyme A + 9.68419e-05 Co2+ + 0.129292 CTP + 0.000686609 Cu2+ + 0.0886878 L-Cysteine + 0.0253397 DATP + 0.0261638 DCTP + 0.0261638 DGTP + 0.0253397 DTTP + 0.000215957 Flavin adenine dinucleotide oxidized + 0.00650293 Fe2+ + 0.00756142 Fe3+ + 0.254849 L-Glutamine + 0.254849 L-Glutamate + 0.59329 Glycine + 0.208303 GTP + 47.0666 H2O + 0.0917461 L-Histidine + 0.281354 L-Isoleucine + 0.189029 Potassium + 0.436303 L-Leucine + 0.332324 L-Lysine + 0.148832 L-Methionine + 0.00840103 Magnesium + 0.000215957 5,10-Methylenetetrahydrofolate + 0.000669178 Mn2+ + 9.68419e-05 Menaquinol 8 + 0.00177318 Nicotinamide adenine dinucleotide + 0.000432883 Nicotinamide adenine dinucleotide phosphate + 0.179414 L-Phenylalanine + 0.214074 L-Proline + 0.000215957 Pyridoxal 5'-phosphate + 0.000215957 Riboflavin + 0.208977 L-Serine + 0.004201 Sulfate + 0.000215957 5,6,7,8-Tetrahydrofolate + 0.000215957 Thiamine diphosphate + 0.245675 L-Threonine + 0.0550478 L-Tryptophan + 0.133541 L-Tyrosine + 0.0968419 Undecaprenyl-diphospho-N-acetylmuramoyl-(N-acetylglucosamine)-L-ala-D-glu-meso-2,6-diaminopimeloyl-D-ala-D-ala + 0.139553 UTP + 0.409798 L-Valine + 0.000330231 Zinc -> 52.2462 ADP + 52.2462 H+ + 52.242 Phosphate + 0.749462 Diphosphate | cytosol | - | - | -
3 hydroxyacyl CoA dehydratase  3 hydroxydodecanoyl CoA | (S)-3-Hydroxydodecanoyl-CoA <-> H2O + Trans Dodec 2 enoyl CoA | cytosol | - | WP_092845139.1 | -
NAD(P)H-flavin oxidoreductase | Reduced FMN + Nicotinamide adenine dinucleotide phosphate -> FMN + H+ + Nicotinamide adenine dinucleotide phosphate - reduced | cytosol | 1.5.1.39 | WP_092845452.1 | -
Ferredoxin : nadp reductase | H+ + Nicotinamide adenine dinucleotide - reduced + 2 Nicotinamide adenine dinucleotide phosphate + Ferredoxin (reduced form 4:2) -> Nicotinamide adenine dinucleotide + 2 Nicotinamide adenine dinucleotide phosphate - reduced + Ferredoxin (oxidized form 4:2) | cytosol | - | WP_092853508.1 | -
Glutaredoxin reductase | Glutaredoxin (oxidized) + 2 Reduced glutathione -> Glutaredoxin (reduced) + Oxidized glutathione | cytosol | 1.8.4.2 | WP_092853979.1 or WP_092855917.1 | -
3 hydroxyacyl CoA dehydrogenase  acetoacetyl CoA | Acetoacetyl-CoA + H+ + Nicotinamide adenine dinucleotide - reduced <-> Nicotinamide adenine dinucleotide + S 3 Hydroxybutyryl CoA | cytosol | - | WP_092853739.1 | -
3 hydroxyacyl CoA dehydratase  3 hydroxybutanoyl CoA | S 3 Hydroxybutyryl CoA <-> Crotonoyl-CoA + H2O | cytosol | - | WP_092845139.1 | -
HOPNTAL3 | 4-Hydroxy-2-oxopentanoate -> Acetaldehyde + Pyruvate | cytosol | 4.1.3.39 | - | -
L-alanine dehydrogenase | H+ + Nicotinamide adenine dinucleotide - reduced + Ammonium + Pyruvate -> L-Alanine + H2O + Nicotinamide adenine dinucleotide | cytosol | 1.4.1.1 | WP_092845010.1 | -
Acetohydroxy acid isomeroreductase | (S)-2-Acetolactate + H+ + Nicotinamide adenine dinucleotide phosphate - reduced -> (R)-2,3-Dihydroxy-3-methylbutanoate + Nicotinamide adenine dinucleotide phosphate | cytosol | 1.1.1.86 | WP_092855442.1 | -
3-ketoacyl-CoA thiolase | 3-Oxohexanoyl-CoA + Coenzyme A -> Acetyl-CoA + Butanoyl-CoA | cytosol | 2.3.1.9 | WP_092853114.1 | -
Hydroxymethylglutaryl CoA synthase (ir) | Acetoacetyl-CoA + Acetyl-CoA + H2O -> Coenzyme A + H+ + Hydroxymethylglutaryl CoA | cytosol | 2.3.3.10 | - | -
Methylmalonate semialdehyde dehydrogenase | Coenzyme A + Nicotinamide adenine dinucleotide + 2R 2 Methyl 3 oxopropanoate -> CO2 + Nicotinamide adenine dinucleotide - reduced + Propanoyl-CoA | cytosol | - | - | -
NADH oxidase | H+ + Nicotinamide adenine dinucleotide - reduced + O2 -> Hydrogen peroxide + Nicotinamide adenine dinucleotide | cytosol | 1.6.3.3 | WP_092852614.1 and WP_092852616.1 | -
Phosphoglucosamine mutase | D-Glucosamine 6-phosphate -> D-Glucosamine 1-phosphate | cytosol | 5.4.2.10 | WP_092843434.1 | -
Phosphoglycerate kinase | 3-Phospho-D-glyceroyl phosphate + ADP <-> 3-Phospho-D-glycerate + ATP | cytosol | - | WP_092850614.1 | -
Phosphoglycerate mutase | 3-Phospho-D-glycerate <-> D-Glycerate 2-phosphate | cytosol | 5.4.2.12 | WP_092847075.1 or WP_092851563.1 | -
Succinyldiaminopimelate transaminase | L-Glutamate + N-Succinyl-2-L-amino-6-oxoheptanedioate -> 2-Oxoglutarate + N-Succinyl-LL-2,6-diaminoheptanedioate | cytosol | 2.6.1.17 | WP_092843011.1 | -
Xylose isomerase | D-Fructose -> D-Glucose | cytosol | 5.3.1.5 | WP_092850348.1 | -